# Microbacterium sp. A8/3-1

Carbohydrate-active enzymes of this genome, by CAZy family (locus or protein name [GenBank protein]).
Taxonomy ID: 3160749
Lineage: cellular organisms; Bacteria; Bacillati; Actinomycetota; Actinomycetes; Micrococcales; Microbacteriaceae; Microbacterium; unclassified Microbacterium
Glycoside Hydrolases (GH) in 87 proteins; GlycosylTransferases (GT) in 37 proteins; Carbohydrate Esterases (CE) in 2 proteins; Carbohydrate-Binding Modules (CBM) in 7 proteins

GH1
  ABS642_00025 [XBX78514.1]
  ABS642_12225 [XBX76677.1]
  ABS642_14375 [XBX77096.1]
  ABS642_18550 [XBX77891.1]
  ABS642_02535 [XBX78988.1]
  ABS642_08190 [XBX80054.1]
  ABS642_18475 [XBX77876.1]
GH2
  ABS642_18565 (UidA) [XBX77894.1]
  ABS642_11060 [XBX76458.1]
  ABS642_10175 [XBX80433.1]
  ABS642_09900 [XBX80382.1]
  ABS642_21460 [XBX78440.1]
GH3
  ABS642_11135 [XBX76472.1]
  ABS642_02405 [XBX78962.1]
  ABS642_09930 [XBX80388.1]
  ABS642_09040 [XBX80217.1]
  ABS642_11840 [XBX76604.1]
  ABS642_12300 [XBX76692.1]
  ABS642_21470 [XBX78442.1]
  ABS642_18920 (fragment) [XBX80681.1]
GH5
  ABS642_16475 [XBX77492.1]
GH13
  ABS642_04520 [XBX80603.1]
  ABS642_14745 (TreZ) (fragment) [XBX80655.1]
  ABS642_14750 (TreY) [XBX77165.1]
  ABS642_15500 [XBX77305.1]
  ABS642_12270 [XBX76686.1]
GH15
  ABS642_19970 [XBX78166.1]
GH16
  ABS642_11565 [XBX76552.1]
  ABS642_02910 [XBX79059.1]
GH18
  ABS642_16450 [XBX77487.1]
GH20
  ABS642_08135 [XBX80043.1]
  ABS642_08090 [XBX80034.1]
GH29
  ABS642_16115 [XBX77421.1]
  ABS642_16120 [XBX77422.1]
GH30+CBM13+GH43
  ABS642_16135 [XBX77424.1]
GH31
  ABS642_08185 (YicI) [XBX80053.1]
GH32
  ABS642_14950 [XBX77202.1]
  ABS642_17980 [XBX77786.1]
  ABS642_10040 [XBX80629.1]
GH33
  ABS642_10535 [XBX80502.1]
GH35
  ABS642_07375 [XBX79892.1]
GH36
  ABS642_10120 [XBX80423.1]
  ABS642_10135 [XBX80425.1]
  ABS642_10165 [XBX80431.1]
GH38
  ABS642_00570 [XBX78616.1]
  ABS642_16500 [XBX77497.1]
GH42
  ABS642_12800 [XBX76789.1]
  ABS642_11000 [XBX76446.1]
  ABS642_10090 [XBX80417.1]
  ABS642_10125 (fragment) [XBX80424.1]
  ABS642_12555 [XBX76741.1]
GH43
  ABS642_21455 [XBX78439.1]
  ABS642_09940 [XBX80390.1]
GH43+CBM91
  ABS642_18540 [XBX77889.1]
GH51
  ABS642_17495 [XBX77692.1]
GH53+CBM61
  ABS642_12535 [XBX76737.1]
GH63
  ABS642_12860 [XBX76801.1]
GH65
  ABS642_20160 [XBX78200.1]
GH78
  ABS642_18455 [XBX77872.1]
  ABS642_09945 (fragment) [XBX80391.1]
  ABS642_21450 [XBX78438.1]
  ABS642_11085 [XBX76463.1]
  ABS642_11095 [XBX76465.1]
GH91
  ABS642_14920 [XBX77197.1]
GH92
  ABS642_16455 [XBX77488.1]
GH114
  ABS642_18865 [XBX77953.1]
GH116
  ABS642_16440 [XBX77485.1]
GH123
  ABS642_13910 [XBX77008.1]
GH127
  ABS642_11035 [XBX76453.1]
  ABS642_10200 [XBX80438.1]
  ABS642_17555 [XBX77704.1]
  ABS642_13165 [XBX76861.1]
GH130
  ABS642_15240 [XBX77257.1]
GH146
  ABS642_13210 [XBX76870.1]
GH171
  ABS642_15165 [XBX77244.1]
GH172
  ABS642_16420 [XBX77481.1]
GH183
  ABS642_16405 [XBX77478.1]
  ABS642_16385 [XBX77474.1]
GH184
  ABS642_20140 [XBX78196.1]
GHnc
  ABS642_09965 [XBX80395.1]
  ABS642_10000 [XBX80402.1]
  ABS642_15930 [XBX77387.1]
GT1
  ABS642_10735 [XBX80538.1]
GT2
  ABS642_11570 [XBX76553.1]
  ABS642_11555 [XBX76550.1]
  ABS642_06340 [XBX79700.1]
  ABS642_08465 [XBX80107.1]
  ABS642_08745 [XBX80161.1]
  ABS642_08675 [XBX80147.1]
  ABS642_06335 [XBX79699.1]
  ABS642_06470 [XBX79726.1]
  ABS642_06900 [XBX79808.1]
  ABS642_06545 [XBX79740.1]
  ABS642_11550 [XBX76549.1]
GT4
  ABS642_16555 [XBX77508.1]
  ABS642_05380 [XBX79513.1]
  ABS642_08700 (fragment) [XBX80152.1]
  ABS642_16560 [XBX77509.1]
  ABS642_03235 [XBX79121.1]
  ABS642_08365 [XBX80089.1]
  ABS642_16795 [XBX77556.1]
  ABS642_06430 [XBX79718.1]
  ABS642_08685 [XBX80149.1]
  ABS642_02955 (GlgA) [XBX79068.1]
GT20
  ABS642_05070 [XBX79454.1]
GT26
  ABS642_11515 [XBX76542.1]
GT28
  ABS642_01785 [XBX78843.1]
GT39
  ABS642_21805 [XBX78506.1]
GT51
  ABS642_20235 [XBX78213.1]
GT119
  ABS642_01780 (FtsW) [XBX78842.1]
  ABS642_14425 [XBX77105.1]
GT121
  ABS642_06320 [XBX79697.1]
GTnc
  ABS642_06435 [XBX79719.1]
  ABS642_06415 [XBX79715.1]
  ABS642_06500 [XBX79732.1]
  ABS642_19335 [XBX78044.1]
  ABS642_06445 [XBX79721.1]
  ABS642_06305 [XBX79694.1]
  ABS642_06425 [XBX79717.1]
CE7
  ABS642_13705 [XBX76967.1]
CE9
  ABS642_08095 (NagA) [XBX80035.1]
CBM48+GH13
  ABS642_04515 (GlgX) [XBX79353.1]
  ABS642_14755 (GlgX) [XBX77166.1]
  ABS642_04525 (GlgB) [XBX79354.1]
CBM50+CBM50+CBM50+GH184
  ABS642_01725 [XBX78831.1]